Biotin biosynthesis in Pseudocercospora musae

Class: Cofactor biosynthesis. Proteins placed by automatic annotation (unreviewed entries).

Other members. Genes: AC579_1318 (A0A139H3V9), AC579_7135 (A0A139IMY9)
